Organism: Liquorilactobacillus hordei DSM 19519. Proteins placed by automatic annotation (unreviewed entries).

Sub-pathway: (S)-dihydroorotate from bicarbonate
Step 1 of 3: carbamoyl-phosphate synthase (glutamine-hydrolyzing) (EC 6.3.5.5); glutaminase (EC 3.5.1.2). Genes: carA (FC92_GL000201, A0A0R1MRQ1)
  hydrogencarbonate + L-glutamine + 2 ATP + H2O = carbamoyl phosphate + L-glutamate + 2 ADP + phosphate + 2 H(+) [RHEA:18633]
  L-glutamine + H2O = L-glutamate + NH4(+) [RHEA:15889]
Step 1 of 3: carbamoyl-phosphate synthase (glutamine-hydrolyzing) (EC 6.3.5.5); carbamoyl-phosphate synthase (ammonia) (EC 6.3.4.16). Genes: carB (FC92_GL000202, A0A0R1MGJ9)
  hydrogencarbonate + L-glutamine + 2 ATP + H2O = carbamoyl phosphate + L-glutamate + 2 ADP + phosphate + 2 H(+) [RHEA:18633]
  hydrogencarbonate + NH4(+) + 2 ATP = carbamoyl phosphate + 2 ADP + phosphate + 2 H(+) [RHEA:18029]
Step 2 of 3: aspartate carbamoyltransferase (EC 2.1.3.2). Genes: pyrB (FC92_GL000199, A0A0R1MHL1)
  carbamoyl phosphate + L-aspartate = N-carbamoyl-L-aspartate + phosphate + H(+) [RHEA:20013]
Step 3 of 3: dihydroorotase (EC 3.5.2.3). Genes: pyrC (FC92_GL000200, A0A0R1MPQ9)
  (S)-dihydroorotate + H2O = N-carbamoyl-L-aspartate + H(+) [RHEA:24296]

Sub-pathway: UMP from orotate
Step 1 of 2: orotate phosphoribosyltransferase (EC 2.4.2.10). Genes: pyrE (FC92_GL000205, A0A0R1MGD8)
  orotidine 5'-phosphate + diphosphate = orotate + 5-phospho-alpha-D-ribose 1-diphosphate [RHEA:10380]
Step 2 of 2: orotidine-5'-phosphate decarboxylase (EC 4.1.1.23). Genes: pyrF (FC92_GL000204, A0A0R1MGC1)
  orotidine 5'-phosphate + H(+) = UMP + CO2 [RHEA:11596]

Not placed at a step:
Member: dihydroorotate oxidase (fumarate) (EC 1.3.98.1). Genes: pyrD (FC92_GL000203, A0A0R1MG22)
  (S)-dihydroorotate + fumarate = orotate + succinate [RHEA:30059]
  (S)-dihydroorotate + A = orotate + AH2 [RHEA:18073]

Pathway: UMP biosynthesis via de novo pathway (pyrimidine metabolism) in Liquorilactobacillus hordei DSM 19519.
